Gluconeogenesis in Aurantimonas manganoxydans SI85-9A1

Class: Carbohydrate biosynthesis. Proteins placed by automatic annotation (unreviewed entries).

Member: glucose-6-phosphate isomerase (EC 5.3.1.9). Genes: pgi (SI859A1_00444, Q1YGZ5)
  alpha-D-glucose 6-phosphate = beta-D-fructose 6-phosphate [RHEA:11816]
Member: triose-phosphate isomerase (EC 5.3.1.1). Genes: SI859A1_03503 (Q1YEN0), tpiA (SI859A1_01659, Q1YI25)
  D-glyceraldehyde 3-phosphate = dihydroxyacetone phosphate [RHEA:18585]
Member: phosphoenolpyruvate carboxykinase (ATP) (EC 4.1.1.49). Genes: pckA (SI859A1_03261, Q1YFC0)
  oxaloacetate + ATP = phosphoenolpyruvate + ADP + CO2 [RHEA:18617]
Member: pyruvate carboxylase (EC 6.4.1.1). Genes: SI859A1_02984 (Q1YG44)
  hydrogencarbonate + pyruvate + ATP = oxaloacetate + ADP + phosphate + H(+) [RHEA:20844]
